Pathway: Mismatch repair - Vreelandella sulfidaeris
KEGG pathway hsr03430
Organism: Vreelandella sulfidaeris (Prokaryotes > Bacteria > other Gammaproteobacteria > Vreelandella)
Genes are placed on KEGG's reference pathway by orthology. The organism may not use every step.
Class: Genetic Information Processing > Replication and repair

[Genes]
- HSBAA_10590: hypothetical protein [K03555]
- HSBAA_23540: hypothetical protein [K03572]
- HSBAA_06230: hypothetical protein [K01141; EC 3.1.11.1]
- xseA (HSBAA_11410): exodeoxyribonuclease 7 large subunit [K03601; EC 3.1.11.6]
- xseB (HSBAA_62790): exodeoxyribonuclease 7 small subunit [K03602; EC 3.1.11.6]
- HSBAA_06480: hypothetical protein [K07462; EC 3.1.-.-]
- HSBAA_PA_2800: hypothetical protein [K03111]
- ssb (HSBAA_02390): single-stranded DNA-binding protein [K03111]
- HSBAA_07550: hypothetical protein [K02337; EC 2.7.7.7]
- HSBAA_00050: hypothetical protein [K02338; EC 2.7.7.7]
- HSBAA_41570: hypothetical protein [K02343; EC 2.7.7.7]
- holB (HSBAA_25450): DNA polymerase III subunit delta' [K02341; EC 2.7.7.7]
- HSBAA_52530: hypothetical protein [K02342; EC 2.7.7.7]
- HSBAA_49090: 3'-5' exonuclease [K02342; EC 2.7.7.7]
- HSBAA_28380: hypothetical protein [K02342; EC 2.7.7.7]
- HSBAA_34060: hypothetical protein [K02342; EC 2.7.7.7]
- holC (HSBAA_08050): DNA polymerase III subunit chi [K02339; EC 2.7.7.7]
- HSBAA_01040: hypothetical protein [K01972; EC 6.5.1.2]
- HSBAA_11020: hypothetical protein [K01972; EC 6.5.1.2]
